Phytoene biosynthesis in Lachnellula occidentalis

Class: Carotenoid biosynthesis. Proteins placed by automatic annotation (unreviewed entries).

Sub-pathway: all-trans-phytoene from geranylgeranyl diphosphate
Step 1 of 1: 15-cis-phytoene synthase (EC 2.5.1.32); lycopene beta-cyclase (EC 5.5.1.19). Genes: LOCC1_G007252 (A0A8H8U888)
  2 (2E,6E,10E)-geranylgeranyl diphosphate = 15-cis-phytoene + 2 diphosphate [RHEA:34475]
  gamma-carotene = all-trans-beta-carotene [RHEA:32239]
  all-trans-lycopene = gamma-carotene [RHEA:32219]
